One subsystem of Gut microbiome atlas model msp_0690, a genome-scale metabolic model of unclassified Faecalibacterium (metagenomic species pangenome msp_0690): 18 reactions.
The model file names no subsystems; reactions are grouped by the subsystem or pathway that their identifiers have in BiGG, VMH, KEGG or MetaCyc, so a group may be only a fragment of its pathway.

1. L-Tyrosine:tRNA(Tyr) ligase (AMP-forming), EC 6.1.1.1
   ATP + H+ + L-Tyrosine + tRNA(Tyr) → PPi + AMP + L-Tyrosyl-tRNA(Tyr)  (cytosol)

2. L-Alanine:tRNA(Ala) ligase (AMP-forming), EC 6.1.1.7
   ATP + L-Alanine + H+ + tRNA(Ala) → PPi + AMP + L-Alanyl-tRNA  (cytosol)

3. L-Arginine:tRNA(Arg) ligase (AMP-forming), EC 6.1.1.19
   ATP + L-Arginine + H+ + tRNA(Arg) → PPi + AMP + L-Arginyl-tRNA  (cytosol)

4. L-Asparagine:tRNA(Asn) ligase (AMP-forming), EC 6.1.1.22
   ATP + H+ + L-Asparagine + tRNA(Asn) → PPi + AMP + Asn-tRNA(Asn)  (cytosol)

5. L-Cysteine:tRNA(Cys) ligase (AMP-forming), EC 6.1.1.16
   ATP + H+ + L-Cysteine + tRNA(Cys) → PPi + AMP + L-Cysteinyl-tRNA(Cys)  (cytosol)

6. L-Glutamine:tRNA(Gln) ligase (AMP-forming), EC 6.1.1.18
   ATP + L-Glutamine + H+ + tRNA(Gln) → PPi + AMP + Gln-tRNA(Gln)  (cytosol)

7. Glycine:tRNA(Gly) ligase (AMP-forming), EC 6.1.1.14
   ATP + Glycine + H+ + tRNA(Gly) → PPi + AMP + Glycyl-tRNA(Gly)  (cytosol)

8. L-Histidine:tRNA(His) ligase (AMP-forming), EC 6.1.1.21
   ATP + H+ + L-Histidine + tRNA(His) → PPi + AMP + L-Histidyl-tRNA(His)  (cytosol)

9. L-Isoleucine:tRNA(Ile) ligase (AMP-forming), EC 6.1.1.5
   ATP + H+ + L-Isoleucine + tRNA(Ile) → PPi + AMP + L-Isoleucyl-tRNA(Ile)  (cytosol)

10. L-Leucine:tRNA(Leu) ligase (AMP-forming), EC 6.1.1.4
   ATP + H+ + L-Leucine + tRNA(Leu) → PPi + AMP + L-Leucyl-tRNA  (cytosol)

11. L-Methionine:tRNAMet ligase (AMP-forming), EC 6.1.1.10
   ATP + L-Methionine + H+ + tRNA(Met) → PPi + AMP + L-Methionyl-tRNA  (cytosol)

12. L-Phenylalanine:tRNA(Ala) ligase (AMP-forming), EC 6.1.1.20
   ATP + L-Phenylalanine + H+ + tRNA(Phe) → PPi + AMP + L-Phenylalanyl-tRNA(Phe)  (cytosol)

13. L-Proline:tRNA(Pro) ligase (AMP-forming), EC 6.1.1.15
   ATP + H+ + L-Proline + tRNA(Pro) → PPi + AMP + L-Prolyl-tRNA(Pro)  (cytosol)

14. L-Serine:tRNA(Ser) ligase (AMP-forming), EC 6.1.1.11
   ATP + L-Serine + tRNA(Ser) → PPi + AMP + L-Seryl-tRNA(Ser)  (cytosol)

15. L-Threonine:tRNA(Thr) ligase (AMP-forming), EC 6.1.1.3
   ATP + L-Threonine + tRNA(Thr) → PPi + AMP + L-Threonyl-tRNA(Thr)  (cytosol)

16. L-Tryptophan -tRNA(Trp) ligase (AMP-forming), EC 6.1.1.2
   ATP + L-Tryptophan + H+ + tRNA(Trp) → PPi + AMP + L-Tryptophanyl-tRNA(Trp)  (cytosol)

17. L-Valine:tRNAVal ligase (AMP-forming), EC 6.1.1.9
   ATP + H+ + L-Valine + tRNA(Val) → PPi + AMP + L-Valyl-tRNA(Val)  (cytosol)

18. L-Aspartate:tRNA(Asp) ligase (AMP-forming), EC 6.1.1.12, 6.1.1.23
   ATP + L-Aspartate + H+ + tRNA(Asp) → PPi + AMP + L-Aspartyl-tRNA(Asp)  (cytosol)

Subsystem: Aminoacyl-tRNA biosynthesis